A KEGG organism pathway
Organism: Salinimonas sediminis (Prokaryotes > Bacteria > other Gammaproteobacteria > Salinimonas)
The steps and any description are KEGG's general ones. This genome's genes are matched to them by orthology.

[Reactions]
  L-Selenocysteine => L-Alanine + Hydrogen selenide. L-Selenocysteine + Reduced acceptor <=> Hydrogen selenide + L-Alanine + Acceptor (R03599, EC 4.4.1.16). Catalysed by cysteine desulfurase / selenocysteine lyase: D0Y50_13545.
  Selenate => Adenylyl selenate. ATP + Selenate <=> Diphosphate + Adenylyl selenate (R04929, EC 2.7.7.4). Catalysed by sulfate adenylyltransferase subunit 1: cysN (D0Y50_05585); sulfate adenylyltransferase subunit 2: cysD (D0Y50_05600).
  L-Selenocystathionine => Selenohomocysteine. L-Selenocystathionine + H2O <=> Selenohomocysteine + Ammonia + Pyruvate (R04941, EC 4.4.1.13). Catalysed by cysteine-S-conjugate beta-lyase: D0Y50_10610, D0Y50_15180.
  Selenohomocysteine => L-Selenomethionine. Selenohomocysteine + 5-Methyltetrahydropteroyltri-L-glutamate <=> L-Selenomethionine + Tetrahydropteroyltri-L-glutamate (R09365, EC 2.1.1.13, 2.1.1.14). Catalysed by 5-methyltetrahydrofolate--homocysteine methyltransferase: D0Y50_04940; 5-methyltetrahydropteroyltriglutamate--homocysteine methyltransferase: D0Y50_06510.
  L-Selenomethionine => Selenomethionyl-tRNA(Met). ATP + L-Selenomethionine + tRNA(Met) <=> AMP + Diphosphate + Selenomethionyl-tRNA(Met) (R04773, EC 6.1.1.10). Catalysed by methionyl-tRNA synthetase: D0Y50_12180.
  Selenite => Hydrogen selenide. Hydrogen selenide + 3 NADP+ + 3 H2O <=> Selenite + 3 NADPH + 5 H+ (R03596, EC 1.8.1.9). Catalysed by thioredoxin reductase (NADPH): trxB (D0Y50_11020).
  Methylselenic acid => Methaneselenol. 2 NADPH + 2 H+ + Methylselenic acid <=> 2 NADP+ + 2 H2O + Methaneselenol (R09372, EC 1.8.1.9). Catalysed by thioredoxin reductase (NADPH): trxB.

Name of this pathway: Selenocompound metabolism - Salinimonas sediminis
KEGG pathway salm00450
Class: Metabolism > Metabolism of other amino acids
